MapMan bin: Vesicle trafficking > Golgi-ER retrograde trafficking > Coat protein I (COPI) coatomer machinery > coat protein complex > cargo adaptor F-subcomplex
Species: Lactuca sativa
Database: MapMan bin assignment (PLAZA 5.0)
Identifier: 22.2.1.1.4
Parent bin: Vesicle trafficking > Golgi-ER retrograde trafficking > Coat protein I (COPI) coatomer machinery > coat protein complex
Child terms with annotated genes: Vesicle trafficking > Golgi-ER retrograde trafficking > Coat protein I (COPI) coatomer machinery > coat protein complex > cargo adaptor F-subcomplex > subunit beta (2); Vesicle trafficking > Golgi-ER retrograde trafficking > Coat protein I (COPI) coatomer machinery > coat protein complex > cargo adaptor F-subcomplex > subunit gamma (2); Vesicle trafficking > Golgi-ER retrograde trafficking > Coat protein I (COPI) coatomer machinery > coat protein complex > cargo adaptor F-subcomplex > subunit delta (2); Vesicle trafficking > Golgi-ER retrograde trafficking > Coat protein I (COPI) coatomer machinery > coat protein complex > cargo adaptor F-subcomplex > subunit zeta (5)

Vesicle trafficking > Golgi-ER retrograde trafficking > Coat protein I (COPI) coatomer machinery > coat protein complex > cargo adaptor F-subcomplex > subunit beta (2):
Lsat_1_v5_gn_2_65680, Lsat_1_v5_gn_3_66800

Vesicle trafficking > Golgi-ER retrograde trafficking > Coat protein I (COPI) coatomer machinery > coat protein complex > cargo adaptor F-subcomplex > subunit gamma (2):
Lsat_1_v5_gn_5_118681 Lsat_1_v5_gn_7_89100

Vesicle trafficking > Golgi-ER retrograde trafficking > Coat protein I (COPI) coatomer machinery > coat protein complex > cargo adaptor F-subcomplex > subunit delta (2):
Lsat_1_v5_gn_1_50861 Lsat_1_v5_gn_2_24380

Vesicle trafficking > Golgi-ER retrograde trafficking > Coat protein I (COPI) coatomer machinery > coat protein complex > cargo adaptor F-subcomplex > subunit zeta (5):
- Lsat_1_v5_gn_1_113340
- Lsat_1_v5_gn_1_35740
- Lsat_1_v5_gn_5_135500
- Lsat_1_v5_gn_7_30780
- Lsat_1_v5_gn_8_126200
